L-phenylalanine biosynthesis in Streptococcus oralis subsp. oralis

Class: Amino-acid biosynthesis. Proteins placed by automatic annotation (unreviewed entries).

Sub-pathway: phenylpyruvate from prephenate
Step 1 of 1: prephenate dehydratase (EC 4.2.1.51). Genes: pheA (B7712_07910, A0A1X1GPC3)
  prephenate + H(+) = 3-phenylpyruvate + CO2 + H2O [RHEA:21648]
